Pathway: Polycomb repressive complex - Brettanomyces nanus
KEGG pathway bnn03083
Organism: Brettanomyces nanus (Eukaryotes > Fungi > Ascomycetes > Pichiomycetes)
Derived from the reference map by orthology, which does not show that the pathway is active here.
Class: Genetic Information Processing > Chromosome

[Genes]
* FOA43_003510: uncharacterized protein [K10752]
* FOA43_001067: uncharacterized protein [K10752]
* FOA43_001546: uncharacterized protein [K10752]
* UBC4 (FOA43_003873): Ubiquitin-conjugating enzyme E2 4 [K06689; EC 2.3.2.23]
* FOA43_004312: uncharacterized protein [K10276; EC 1.14.11.27]
* FOA43_004051: uncharacterized protein [K03094]
* FOA43_001818: uncharacterized protein [K03094]
* FOA43_003364: uncharacterized protein [K11838; EC 3.4.19.12]
* FOA43_003045: uncharacterized protein [K03115]
* FOA43_004110: uncharacterized protein [K03115]
* FOA43_002367: uncharacterized protein [K14827]
* FOA43_001788: uncharacterized protein [K14963]
* RPD3 (FOA43_000515): histone deacetylase [K06067; EC 3.5.1.98]
